# Cell cycle organisation > cytokinesis > phragmoplast disassembly > NACK-PQR signalling pathway

Organism: Helianthus annuus
Source: MapMan bin assignment (PLAZA 5.0)

Cell cycle organisation > cytokinesis > phragmoplast disassembly > NACK-PQR signalling pathway > microtubule-destabilizing kinesin (NACK) (1):
HanXRQChr01g0007541

Cell cycle organisation > cytokinesis > phragmoplast disassembly > NACK-PQR signalling pathway > MAPKK-kinase (NPK/ANP) (3):
- HanXRQChr12g0359741
- HanXRQChr02g0046141
- HanXRQChr10g0311251

Cell cycle organisation > cytokinesis > phragmoplast disassembly > NACK-PQR signalling pathway > MAPK-kinase (NQK/ANQ) (4):
- HanXRQChr09g0238861
- HanXRQChr10g0318871
- HanXRQChr10g0319531
- HanXRQChr12g0354521

Cell cycle organisation > cytokinesis > phragmoplast disassembly > NACK-PQR signalling pathway > MAP-kinase (NRK/MPK) (8):
HanXRQChr01g0023391, HanXRQChr04g0121371, HanXRQChr05g0133161, HanXRQChr06g0167011, HanXRQChr06g0175501, HanXRQChr08g0229941, HanXRQChr08g0230171, HanXRQChr11g0343001

Identifier: 13.4.4.1
Parent bin: Cell cycle organisation > cytokinesis > phragmoplast disassembly
Child terms with annotated genes: Cell cycle organisation > cytokinesis > phragmoplast disassembly > NACK-PQR signalling pathway > microtubule-destabilizing kinesin (NACK) (1); Cell cycle organisation > cytokinesis > phragmoplast disassembly > NACK-PQR signalling pathway > MAPKK-kinase (NPK/ANP) (3); Cell cycle organisation > cytokinesis > phragmoplast disassembly > NACK-PQR signalling pathway > MAPK-kinase (NQK/ANQ) (4); Cell cycle organisation > cytokinesis > phragmoplast disassembly > NACK-PQR signalling pathway > MAP-kinase (NRK/MPK) (8)
